MapMan bin: Amino acid metabolism > biosynthesis > aspartate family > aspartate-derived amino acids > methionine > salvage pathway > methylthioribose-1-phosphate isomerase (MTI)
Species: Sorghum bicolor
Database: MapMan bin assignment (PLAZA 5.0)
Identifier: 4.1.2.2.6.4.3
Parent bin: Amino acid metabolism > biosynthesis > aspartate family > aspartate-derived amino acids > methionine > salvage pathway

Genes assigned to this bin (1):
- LOC110435746 (methylthioribose-1-phosphate isomerase)
